Organism: Corynebacterium incognitum. Proteins placed by automatic annotation (unreviewed entries).

Member: UDP-glucose 4-epimerase (EC 5.1.3.2). Genes: galE (H0194_01135, A0A7G7CQ28)
  UDP-alpha-D-glucose = UDP-alpha-D-galactose [RHEA:22168]

Pathway: galactose metabolism (carbohydrate metabolism) in Corynebacterium incognitum.
